MapMan bin: Protein homeostasis > ubiquitin-proteasome system > membrane-associated protein degradation > CDC48-NPL4-UFD1 chaperone complex > component NPL4
Species: Physcomitrium patens
Database: MapMan bin assignment (PLAZA 5.0)
Identifier: 19.2.4.1.3
Parent bin: Protein homeostasis > ubiquitin-proteasome system > membrane-associated protein degradation > CDC48-NPL4-UFD1 chaperone complex

Genes assigned to this bin (1):
- LOC112281504 (NPL4-like protein A)
